# Ubiquinone and other terpenoid-quinone biosynthesis - Chlorobaculum limnaeum
KEGG pathway clz00130
Organism: Chlorobaculum limnaeum (Prokaryotes > Bacteria > Chlorobiota > Chlorobaculum)
Projected from a reference pathway through KEGG orthologs, so not all of it need apply to this organism.
Class: Metabolism > Metabolism of cofactors and vitamins

Menaquinone biosynthesis, chorismate (+ polyprenyl-PP) => menaquinol (module M00116, complete in this genome):
1. Chorismate <=> Isochorismate (R01717, EC 5.4.4.2). Catalysed by menaquinone-specific isochorismate synthase: BIU88_09940.
2. Isochorismate => 2-Succinyl-5-enolpyruvyl-6-hydroxy-3-cyclohexene-1-carboxylate. Isochorismate + 2-Oxoglutarate <=> 2-Succinyl-5-enolpyruvyl-6-hydroxy-3-cyclohexene-1-carboxylate + CO2 (R08165, EC 2.2.1.9). Catalysed by 2-succinyl-5-enolpyruvyl-6-hydroxy-3-cyclohexene-1-carboxylate synthase: BIU88_09945.
3. 2-Succinyl-5-enolpyruvyl-6-hydroxy-3-cyclohexene-1-carboxylate => (1R,6R)-6-Hydroxy-2-succinylcyclohexa-2,4-diene-1-carboxylate. 2-Succinyl-5-enolpyruvyl-6-hydroxy-3-cyclohexene-1-carboxylate <=> (1R,6R)-6-Hydroxy-2-succinylcyclohexa-2,4-diene-1-carboxylate + Pyruvate (R08166, EC 4.2.99.20). Catalysed by 2-succinyl-6-hydroxy-2,4-cyclohexadiene-1-carboxylate synthase: BIU88_10000.
4. (1R,6R)-6-Hydroxy-2-succinylcyclohexa-2,4-diene-1-carboxylate => 2-Succinylbenzoate. 2-Succinylbenzoate + H2O <=> (1R,6R)-6-Hydroxy-2-succinylcyclohexa-2,4-diene-1-carboxylate (R04031, EC 4.2.1.113). Catalysed by o-succinylbenzoate synthase: BIU88_10025.
5. 2-Succinylbenzoate => 2-Succinylbenzoyl-CoA. ATP + 2-Succinylbenzoate + CoA <=> AMP + Diphosphate + 2-Succinylbenzoyl-CoA (R04030, EC 6.2.1.26). Catalysed by o-succinylbenzoate---CoA ligase: BIU88_10030.
6. 2-Succinylbenzoyl-CoA <=> 1,4-Dihydroxy-2-naphthoyl-CoA. 2-Succinylbenzoyl-CoA <=> 1,4-Dihydroxy-2-naphthoyl-CoA + H2O (R07263, EC 4.1.3.36). Catalysed by naphthoate synthase: BIU88_10020.
7. 1,4-Dihydroxy-2-naphthoyl-CoA => 1,4-Dihydroxy-2-naphthoate. 1,4-Dihydroxy-2-naphthoyl-CoA + H2O <=> 1,4-Dihydroxy-2-naphthoate + CoA (R07262, EC 3.1.2.28). Catalysed by 1,4-dihydroxy-2-naphthoyl-CoA hydrolase: BIU88_04220.
8. 1,4-Dihydroxy-2-naphthoate + all-trans-Polyprenyl diphosphate => Demethylmenaquinol. all-trans-Polyprenyl diphosphate + 1,4-Dihydroxy-2-naphthoate <=> Demethylmenaquinol + Diphosphate + CO2 (R10757, EC 2.5.1.74). Catalysed by 1,4-dihydroxy-2-naphthoate polyprenyltransferase: BIU88_02990.
9. Demethylmenaquinol => Menaquinol. Demethylmenaquinol + S-Adenosyl-L-methionine <=> Menaquinol + S-Adenosyl-L-homocysteine (R09736, EC 2.1.1.163). Catalysed by demethylmenaquinone methyltransferase / 2-methoxy-6-polyprenyl-1,4-benzoquinol methylase: BIU88_09085.

Further reactions:
- 2-Methoxy-6-all-trans-polyprenyl-1,4-benzoquinol => 5-Methoxy-2-methyl-3-(all-trans-polyprenyl)benzene-1,4-diol. S-Adenosyl-L-methionine + 2-Methoxy-6-all-trans-polyprenyl-1,4-benzoquinol <=> S-Adenosyl-L-homocysteine + 5-Methoxy-2-methyl-3-(all-trans-polyprenyl)benzene-1,4-diol (R09737, EC 2.1.1.201). Catalysed by demethylmenaquinone methyltransferase / 2-methoxy-6-polyprenyl-1,4-benzoquinol methylase: BIU88_09085.
- 2-Polyprenyl-6-methoxy-1,4-benzoquinone + S-Adenosyl-L-methionine <=> 2-Polyprenyl-3-methyl-6-methoxy-1,4-benzoquinone + S-Adenosyl-L-homocysteine (R08774). Catalysed by demethylmenaquinone methyltransferase / 2-methoxy-6-polyprenyl-1,4-benzoquinol methylase: BIU88_09085.

Modules complete in this genome:
- Menaquinone biosynthesis, chorismate (+ polyprenyl-PP) => menaquinol (M00116)
